Organism: Apibacter mensalis. Proteins placed by automatic annotation (unreviewed entries).

Member: thymidylate synthase (EC 2.1.1.45). Genes: thyA (Ga0061079_10960, A0A0X3AQI6)
  dUMP + (6R)-5,10-methylene-5,6,7,8-tetrahydrofolate = 7,8-dihydrofolate + dTMP [RHEA:12104]

Pathway: dTTP biosynthesis (pyrimidine metabolism) in Apibacter mensalis.
